A KEGG organism pathway
Organism: Homoserinimonas hongtaonis (Prokaryotes > Bacteria > Actinomycetota > Homoserinimonas)
Projected from a reference pathway through KEGG orthologs, so not all of it need apply to this organism.

Reaction sequence 1:
(1) Acetyl-CoA + Oxaloacetate <=> Citrate. Citrate + CoA <=> Acetyl-CoA + H2O + Oxaloacetate (R00351, EC 2.3.3.1). Catalysed by citrate synthase: C2138_09405.
(2) Citrate <=> Isocitrate. Citrate <=> cis-Aconitate + H2O (R01325, EC 4.2.1.3). Catalysed by aconitate hydratase: acnA (C2138_07015). Then: Isocitrate <=> cis-Aconitate + H2O (R01900, EC 4.2.1.3). Catalysed by aconitate hydratase: acnA. Alternatively: Citrate <=> Isocitrate (R01324, EC 4.2.1.3). Catalysed by aconitate hydratase: acnA.
(3) Isocitrate => 2-Oxoglutarate. Isocitrate + NADP+ <=> Oxalosuccinate + NADPH + H+ (R01899, EC 1.1.1.42). Catalysed by isocitrate dehydrogenase: C2138_01345. Then: Oxalosuccinate <=> 2-Oxoglutarate + CO2 (R00268, EC 1.1.1.42). Catalysed by isocitrate dehydrogenase: C2138_01345. Alternatively: Isocitrate + NADP+ <=> 2-Oxoglutarate + CO2 + NADPH + H+ (R00267, EC 1.1.1.42). Catalysed by isocitrate dehydrogenase: C2138_01345.
(4) 2-Oxoglutarate + Enzyme N6-(lipoyl)lysine => [Dihydrolipoyllysine-residue succinyltransferase] S-succinyldihydrolipoyllysine. 2-Oxoglutarate + Thiamin diphosphate <=> 3-Carboxy-1-hydroxypropyl-ThPP + CO2 (R00621, EC 1.2.4.2). Catalysed by multifunctional 2-oxoglutarate metabolism enzyme: kgd (C2138_03750). Then: 3-Carboxy-1-hydroxypropyl-ThPP + Enzyme N6-(lipoyl)lysine <=> [Dihydrolipoyllysine-residue succinyltransferase] S-succinyldihydrolipoyllysine + Thiamin diphosphate (R03316, EC 1.2.4.2). Catalysed by multifunctional 2-oxoglutarate metabolism enzyme: kgd. Alternatively: 2-Oxoglutarate + Enzyme N6-(lipoyl)lysine <=> [Dihydrolipoyllysine-residue succinyltransferase] S-succinyldihydrolipoyllysine + CO2 (R01700, EC 1.2.4.2). Catalysed by multifunctional 2-oxoglutarate metabolism enzyme: kgd.
(5) [Dihydrolipoyllysine-residue succinyltransferase] S-succinyldihydrolipoyllysine <=> Succinyl-CoA + Enzyme N6-(dihydrolipoyl)lysine. Succinyl-CoA + Enzyme N6-(dihydrolipoyl)lysine <=> CoA + [Dihydrolipoyllysine-residue succinyltransferase] S-succinyldihydrolipoyllysine (R02570, EC 2.3.1.61). Catalysed by multifunctional 2-oxoglutarate metabolism enzyme: kgd.
(6) Enzyme N6-(dihydrolipoyl)lysine <=> Enzyme N6-(lipoyl)lysine. Enzyme N6-(dihydrolipoyl)lysine + NAD+ <=> Enzyme N6-(lipoyl)lysine + NADH + H+ (R07618, EC 1.8.1.4). Catalysed by dihydrolipoyl dehydrogenase: lpdA (C2138_07110).
(7) Succinyl-CoA <=> Succinate. ATP + Succinate + CoA <=> ADP + Orthophosphate + Succinyl-CoA (R00405, EC 6.2.1.5). Catalysed by succinyl-CoA synthetase alpha subunit: C2138_01205; succinyl-CoA synthetase beta subunit: C2138_01200.
(8) Succinate <=> Fumarate. Quinone + Succinate <=> Hydroquinone + Fumarate (R02164, EC 1.3.5.1). Catalysed by succinate dehydrogenase flavoprotein subunit: C2138_02550; succinate dehydrogenase iron-sulfur subunit: C2138_02545; succinate dehydrogenase cytochrome b subunit: sdhC (C2138_02560); succinate dehydrogenase membrane anchor subunit: C2138_02555.
(9) Fumarate <=> (S)-Malate. (S)-Malate <=> Fumarate + H2O (R01082, EC 4.2.1.2). Catalysed by fumarate hydratase, class II: aspA (C2138_09690).
(10) (S)-Malate => Oxaloacetate. (S)-Malate + Quinone <=> Oxaloacetate + Hydroquinone (R00361, EC 1.1.5.4). Catalysed by malate dehydrogenase (quinone): C2138_10400.

Reaction sequence 2:
(1) Pyruvate + Thiamin diphosphate => 2-(alpha-Hydroxyethyl)thiamine diphosphate. Pyruvate + Thiamin diphosphate <=> 2-(alpha-Hydroxyethyl)thiamine diphosphate + CO2 (R00014, EC 1.2.4.1). Catalysed by pyruvate dehydrogenase E1 component: aceE (C2138_07255).
(2) 2-(alpha-Hydroxyethyl)thiamine diphosphate + Enzyme N6-(lipoyl)lysine <=> [Dihydrolipoyllysine-residue acetyltransferase] S-acetyldihydrolipoyllysine + Thiamin diphosphate (R03270, EC 1.2.4.1). Catalysed by pyruvate dehydrogenase E1 component: aceE.
(3) [Dihydrolipoyllysine-residue acetyltransferase] S-acetyldihydrolipoyllysine <=> Acetyl-CoA + Enzyme N6-(dihydrolipoyl)lysine. Acetyl-CoA + Enzyme N6-(dihydrolipoyl)lysine <=> CoA + [Dihydrolipoyllysine-residue acetyltransferase] S-acetyldihydrolipoyllysine (R02569, EC 2.3.1.12). Catalysed by pyruvate dehydrogenase E2 component (dihydrolipoyllysine-residue acetyltransferase): sucB (C2138_07115).
Alternative to steps 1-3: Pyruvate => Acetyl-CoA. Pyruvate + CoA + NAD+ <=> Acetyl-CoA + CO2 + NADH + H+ (R00209, EC 1.2.1.104). Catalysed by pyruvate dehydrogenase E1 component: aceE; dihydrolipoyl dehydrogenase: lpdA; pyruvate dehydrogenase E2 component (dihydrolipoyllysine-residue acetyltransferase): sucB.
(4) Enzyme N6-(dihydrolipoyl)lysine <=> Enzyme N6-(lipoyl)lysine. Reaction R07618 (lpdA), as in step 6 of reaction sequence 1.

Further reactions:
Oxaloacetate => Phosphoenolpyruvate. GTP + Oxaloacetate <=> GDP + Phosphoenolpyruvate + CO2 (R00431, EC 4.1.1.32). Catalysed by phosphoenolpyruvate carboxykinase (GTP): C2138_03905.
Oxaloacetate => Phosphoenolpyruvate. ITP + Oxaloacetate <=> IDP + Phosphoenolpyruvate + CO2 (R00726, EC 4.1.1.32). Catalysed by phosphoenolpyruvate carboxykinase (GTP): C2138_03905.
Pyruvate => Oxaloacetate. ATP + Pyruvate + HCO3- <=> ADP + Orthophosphate + Oxaloacetate (R00344, EC 6.4.1.1). Catalysed by pyruvate carboxylase: C2138_05700.

The pathway described above: Citrate cycle (TCA cycle) - Homoserinimonas hongtaonis
KEGG pathway salc00020
Class: Metabolism > Carbohydrate metabolism

The citrate cycle (TCA cycle, Krebs cycle) is an important aerobic pathway for the final steps of the oxidation of carbohydrates and fatty acids. The cycle starts with acetyl-CoA, the activated form of acetate, derived from glycolysis and pyruvate oxidation for carbohydrates and from beta oxidation of fatty acids. The two-carbon acetyl group in acetyl-CoA is transferred to the four-carbon compound of oxaloacetate to form the six-carbon compound of citrate. In a series of reactions two carbons in citrate are oxidized to CO2 and the reaction pathway supplies NADH for use in the oxidative phosphorylation and other metabolic processes. The pathway also supplies important precursor metabolites including 2-oxoglutarate. At the end of the cycle the remaining four-carbon part is transformed back to oxaloacetate. According to the genome sequence data, many organisms seem to lack genes for the full cycle, but contain genes for specific segments.

Modules complete in this genome:
Citrate cycle, first carbon oxidation, oxaloacetate => 2-oxoglutarate (M00010)
Citrate cycle, second carbon oxidation, 2-oxoglutarate => oxaloacetate (M00011)
Gluconeogenesis, oxaloacetate => fructose-6P (M00003)
Citrate cycle (TCA cycle, Krebs cycle) (M00009)
Pyruvate oxidation, pyruvate => acetyl-CoA (M00307)
Methylcitrate cycle (M00982)
